# Protein modification > phosphorylation > AGC protein kinase superfamily > protein kinase (PDK)

Organism: Anthoceros agrestis
Source: MapMan bin assignment (PLAZA 5.0)

Genes assigned to this bin (1):
- AagrBONN_evm.TU.Sc2ySwM_368.3398

Identifier: 18.4.6.2
Parent bin: Protein modification > phosphorylation > AGC protein kinase superfamily
